MapMan bin: Protein modification > phosphorylation > TKL protein kinase superfamily > receptor-like protein kinase (RLCK-II)
Species: Triticum aestivum
Database: MapMan bin assignment (PLAZA 5.0)
Identifier: 18.4.1.33
Parent bin: Protein modification > phosphorylation > TKL protein kinase superfamily

Genes assigned to this bin (3):
- LOC123062444 (probable serine/threonine-protein kinase PBL1)
- LOC123079583 (probable serine/threonine-protein kinase PBL1)
- LOC123071228 (probable serine/threonine-protein kinase PBL1)
